UDP-alpha-D-glucuronate biosynthesis in Zasmidium cellare ATCC 36951

Class: Nucleotide-sugar biosynthesis. Proteins placed by automatic annotation (unreviewed entries).

Sub-pathway: UDP-alpha-D-glucuronate from UDP-alpha-D-glucose
Step 1 of 1: UDP-glucose 6-dehydrogenase (EC 1.1.1.22). Genes: M409DRAFT_69118 (A0A6A6C8I8)
  UDP-alpha-D-glucose + 2 NAD(+) + H2O = UDP-alpha-D-glucuronate + 2 NADH + 3 H(+) [RHEA:23596]
